Protein biosynthesis > organelle translation machineries > plastidial ribosome > small subunit proteome > psRPS3 component
Arabidopsis thaliana, MapMan bin assignment (Mercator4 X4, Ensembl Plants 39)

Identifier: 17.6.2.2.3
Parent bin: Protein biosynthesis > organelle translation machineries > plastidial ribosome > small subunit proteome

Genes assigned to this bin (1):
- rps3 (ribosomal protein S3)
